UDP-4-deoxy-4-formamido-beta-L-arabinose biosynthesis in Photorhabdus aegyptia

Class: Nucleotide-sugar biosynthesis. Proteins placed by automatic annotation (unreviewed entries).

Sub-pathway: UDP-4-deoxy-4-formamido-beta-L-arabinose from UDP-alpha-D-glucuronate
Step 1 of 3: UDP-4-amino-4-deoxy-L-arabinose formyltransferase (EC 2.1.2.13); UDP-glucuronic acid oxidase (UDP-4-keto-hexauronic acid decarboxylating) (EC 1.1.1.305). Genes: arnA (BA1DRAFT_00586, A0A022PPN6)
  UDP-4-amino-4-deoxy-beta-L-arabinose + (6R)-10-formyltetrahydrofolate = UDP-4-deoxy-4-formamido-beta-L-arabinose + (6S)-5,6,7,8-tetrahydrofolate + H(+) [RHEA:24706]
  UDP-alpha-D-glucuronate + NAD(+) = UDP-beta-L-threo-pentopyranos-4-ulose + CO2 + NADH [RHEA:24702]
Step 2 of 3: UDP-4-amino-4-deoxy-L-arabinose aminotransferase (EC 2.6.1.87). Genes: arnB (BA1DRAFT_00588, A0A022PR52)
  UDP-4-amino-4-deoxy-beta-L-arabinose + 2-oxoglutarate = UDP-beta-L-threo-pentopyranos-4-ulose + L-glutamate [RHEA:24710]
